# Nicotinate and nicotinamide metabolism - Anopheles gambiae (malaria mosquito)
KEGG pathway aga00760
Organism: Anopheles gambiae (malaria mosquito) (Eukaryotes > Animals > Insects > Diptera)
Projected from a reference pathway through KEGG orthologs, so not all of it need apply to this organism.
Class: Metabolism > Metabolism of cofactors and vitamins

[Reactions]
- Deamino-NAD+ => NAD+. ATP + Deamino-NAD+ + L-Glutamine + H2O <=> AMP + Diphosphate + NAD+ + L-Glutamate (R00257, EC 6.3.5.1). Catalysed by NAD+ synthase (glutamine-hydrolysing): Nadsyn (1272156).
- Nicotinate D-ribonucleotide => Nicotinate D-ribonucleoside. Nicotinate D-ribonucleotide + H2O <=> Nicotinate D-ribonucleoside + Orthophosphate (R03346, EC 3.1.3.5). Catalysed by 5'-nucleotidase: 3290417, Nt5b (1271873); 5'-nucleotidase: 1274294.
- Nicotinate D-ribonucleoside <=> Nicotinate. Nicotinate D-ribonucleoside + Orthophosphate <=> Nicotinate + alpha-D-Ribose 1-phosphate + H+ (R02295, EC 2.4.2.1). Catalysed by purine-nucleoside phosphorylase: 1276614, 1276613.
- NAD+ => Nicotinamide. NAD+ + H2O <=> Nicotinamide + ADP-ribose (R00102, EC 3.2.2.6). Catalysed by NAD(+) hydrolase SARM1: 1276568.
- NAD+ => NADP+. ATP + NAD+ <=> ADP + NADP+ (R00104, EC 2.7.1.23). Catalysed by NAD+ kinase: Nadk2 (1270296).
- NAD+ => Nicotinamide. NAD+ + Histone N6-acetyl-L-lysine + H2O <=> Nicotinamide + Histone-L-lysine + O-Acetyl-ADP-ribose + H+ (R10633, EC 2.3.1.286). Catalysed by NAD-dependent protein deacetylase sirtuin 2: 1273019; NAD-dependent protein deacetylase/lipoamidase sirtuin 4: Sirt4 (11175814); NAD-dependent protein deacetylase sirtuin 6: Sirt6 (1281717).
- NAD+ => Nicotinamide. NAD+ + Protein N6-acetyl-L-lysine + H2O <=> Nicotinamide + Protein lysine + O-Acetyl-ADP-ribose + H+ (R10634, EC 2.3.1.286). Catalysed by NAD-dependent protein deacetylase sirtuin 2: 1273019; NAD-dependent protein deacetylase/lipoamidase sirtuin 4: Sirt4; NAD-dependent protein deacetylase sirtuin 6: Sirt6.
- NAD+ <=> NADP+. NADPH + NAD+ + H+ <=> NADP+ + NADH + H+ (R13176, EC 7.1.1.1). Catalysed by proton-translocating NAD(P)+ transhydrogenase: 1273837.
- Nicotinamide D-ribonucleotide => Nicotinamide-beta-riboside. Nicotinamide D-ribonucleotide + H2O <=> Nicotinamide-beta-riboside + Orthophosphate (R02323, EC 3.1.3.5). Catalysed by 5'-nucleotidase: 3290417, Nt5b; 5'-nucleotidase: 1274294.
- Nicotinamide-beta-riboside <=> Nicotinamide. Nicotinamide-beta-riboside + Orthophosphate <=> Nicotinamide + alpha-D-Ribose 1-phosphate (R02294, EC 2.4.2.1). Catalysed by purine-nucleoside phosphorylase: 1276614, 1276613.
